Pathway: Glycerophospholipid metabolism - Treponema brennaborense
KEGG pathway tbe00564
Organism: Treponema brennaborense (Prokaryotes > Bacteria > Spirochaetota > Treponema)
Genes are placed on KEGG's reference pathway by orthology. The organism may not use every step.
Only part of this genome's gene assignments is listed here.
Class: Metabolism > Lipid metabolism

Reactions:
* 1-Acyl-sn-glycerol 3-phosphate => Phosphatidate. Phosphatidate + CoA <=> 1-Acyl-sn-glycerol 3-phosphate + Acyl-CoA (R02241, EC 2.3.1.51). Catalysed by 1-acyl-sn-glycerol-3-phosphate acyltransferase: Trebr_1831.
* CDP-diacylglycerol => Phosphatidylglycerophosphate. CDP-diacylglycerol + sn-Glycerol 3-phosphate <=> CMP + Phosphatidylglycerophosphate (R01801, EC 2.7.8.5). Catalysed by CDP-diacylglycerol---glycerol-3-phosphate 3-phosphatidyltransferase: Trebr_2122.
